Organism: Mus musculus (translated from human by orthology)

Regulation collected from pathway and interaction resources:
Gna12 (Guanine nucleotide-binding protein subunit alpha-12) activates [this gene product] [HPRD, KEGG, Wang; PMID 9796816]
Signalling regulators without a cited paper, each activates [this gene product]: Elk3, Epha2, Ephb1, Uri1 [KEGG]; Gng12 [Wang]
Ar (Androgen receptor) regulates transcription of [this gene product] [HTRIdb; PMID 20610535]
Foxp3 (Forkhead box protein P3) regulates transcription of [this gene product] [HTRIdb; PMID 20554955]

Target: Rasa2
Identifier: P58069
Protein name: Ras GTPase-activating protein 2